One carbon pool by folate in unclassified Lachnospiraceae (metagenomic species pangenome msp_1402)
Subsystem of Gut microbiome atlas model msp_1402, a genome-scale metabolic model of unclassified Lachnospiraceae (metagenomic species pangenome msp_1402). It holds 13 reactions.
The model file names no subsystems; reactions are grouped by the subsystem or pathway that their identifiers have in BiGG, VMH, KEGG or MetaCyc, so a group may be only a fragment of its pathway.

1. 5,6,7,8-Tetrahydrofolate:NAD+ oxidoreductase, EC 1.5.1.3
   NADH + H+ + Dihydrofolate -> NAD + Tetrahydrofolate  (cytosol)

2. Formate:tetrahydrofolate ligase (ADP-forming), EC 3.5.4.9, 6.3.4.3
   ATP + Formate + Tetrahydrofolate -> ADP + Phosphate + 10-Formyltetrahydrofolate  (cytosol)

3. 5,10-Methenyltetrahydrofolate 5-hydrolase(decyclizing), EC 3.5.4.9, 6.3.4.3
   H2O + 5-10-Methenyltetrahydrofolate <-> H+ + 10-Formyltetrahydrofolate  (cytosol)

4. 10-Formyltetrahydrofolate:L-methionyl-tRNA N-formyltransferase, EC 2.1.2.9
   10-Formyltetrahydrofolate + L-Methionyl-tRNA -> H+ + Tetrahydrofolate + N-Formylmethionyl-tRNA  (cytosol)

5. dihydrofolate reductase, EC 1.5.1.3
   2 NADP + Tetrahydrofolate -> 2 NADPH + 2 H+ + Folate  (cytosol)

6. 5,6,7,8-Tetrahydrofolate:NAD+ oxidoreductase, EC 1.5.1.3
   2 NAD + Tetrahydrofolate <-> 2 NADH + 2 H+ + Folate  (cytosol)

7. 5,6,7,8-Tetrahydrofolate:NADP+ oxidoreductase, EC 1.5.1.3
   NADPH + H+ + Dihydrofolate -> NADP + Tetrahydrofolate  (cytosol)

8. 5,10-methylenetetrahydrofolate:NADP+ oxidoreductase, EC 1.5.1.5
   NADP + 5-10-Methylenetetrahydrofolate <-> NADPH + 5-10-Methenyltetrahydrofolate  (cytosol)

9. rxn03005, EC 2.1.2.2
   H2O + 5-10-Methenyltetrahydrofolate + GAR -> 2 H+ + Tetrahydrofolate + N-Formyl-GAR  (cytosol)

10. Dihydrofolate:NAD+ oxidoreductase, EC 1.5.1.3
   NAD + Dihydrofolate -> NADH + H+ + Folate  (cytosol)

11. Dihydrofolate:NADP+ oxidoreductase, EC 1.5.1.3
   NADP + Dihydrofolate -> NADPH + H+ + Folate  (cytosol)

12. 5-Formyltetrahydrofolate cyclo-ligase (ADP-forming), EC 6.3.3.2
   ATP + 5-Formyltetrahydrofolate -> ADP + Phosphate + 5-10-Methenyltetrahydrofolate  (cytosol)

13. 5-methyltetrahydrofolate:NAD+ oxidoreductase, EC 1.5.1.20
   NADH + H+ + 5-10-Methylenetetrahydrofolate -> NAD + 5-Methyltetrahydrofolate  (cytosol)